Organism: Spirodela polyrhiza
Source: MapMan bin assignment (MapMan store resource 545)

Nicotianamine synthase (2):
spipo3g0024100, spipo3g0024200

Nicotianamine amino transferase (1):
spipo18g0015300

MapMan bin: Nutrient uptake > transition metal homeostasis > uptake systems > chelation-based strategy > phytosiderophore biosynthesis
Identifier: 25.4.1.2.1
Parent bin: Nutrient uptake > transition metal homeostasis > uptake systems > chelation-based strategy
Child terms with annotated genes: Nutrient uptake > transition metal homeostasis > uptake systems > chelation-based strategy > phytosiderophore biosynthesis > nicotianamine synthase (2); Nutrient uptake > transition metal homeostasis > uptake systems > chelation-based strategy > phytosiderophore biosynthesis > nicotianamine amino transferase (1)
